Polyamine metabolism > putrescine biosynthesis > plastidial/nuclear pathway > agmatine iminohydrolase
Lonicera japonica, MapMan bin assignment (PLAZA 5.0)

Identifier: 8.1.1.2
Parent bin: Polyamine metabolism > putrescine biosynthesis > plastidial/nuclear pathway

Genes assigned to this bin (1):
- Lj5A139T82
